EMBL GEMs Nocardia terpenica IFM 0406: Pyrimidine metabolism
Organism: Nocardia terpenica IFM 0406
4 reactions and 4 genes.
The model file names no subsystems; reactions are grouped by the subsystem or pathway that their identifiers have in BiGG, VMH, KEGG or MetaCyc, so a group may be only a fragment of its pathway.

1. DCMP deaminase (DCMPDA), EC 3.5.4.12
   DCMP + H+ + H2O ⇌ DUMP + Ammonium  (cytosol)
   Genes: WP_082871918.1

2. DCTP deaminase (DCTPD2), EC 3.5.4.13
   CTP + H+ + H2O → Ammonium + UTP  (cytosol)
   Genes: WP_067578822.1

3. ITP:cytidine 5'-phosphotransferase (ITCY), EC 2.7.1.48
   Cytidine + ITP → CMP + H+ + IDP  (cytosol)
   Genes: WP_067580531.1 or WP_067589232.1

4. Uridine kinase (ITP:Uridine) (URIK3), EC 2.7.1.48
   ITP + Uridine → H+ + IDP + UMP  (cytosol)
   Genes: WP_067580531.1 or WP_067589232.1